Scheffersomyces stipitis CBS 6054
=================================

Carbohydrate-active enzymes of this genome, by CAZy family (locus or protein name [GenBank protein]).
Taxonomy ID: 322104
Lineage: cellular organisms; Eukaryota; Opisthokonta; Fungi; Dikarya; Ascomycota; saccharomyceta; Saccharomycotina; Pichiomycetes; Serinales; Debaryomycetaceae; Scheffersomyces; Scheffersomyces stipitis
Glycoside Hydrolases (GH) in 58 proteins; GlycosylTransferases (GT) in 68 proteins; Carbohydrate Esterases (CE) in 3 proteins; Auxiliary Activitys (AA) in 6 proteins; Carbohydrate-Binding Modules (CBM) in 6 proteins

GH2
  PICST_30036 [ABN64540.1]
  PICST_43820 [ABN65300.2]
GH3
  PICST_1541 [ABN66623.1]
  PICST_65767 [ABN67130.1]
  PICST_61725 [ABN67656.1]
  PICST_41452 [ABN65244.1]
  PICST_77156 [ABN65475.1]
GH5
  PICST_61452 [ABN67676.1]
  PICST_78873 [ABN67731.1]
  PICST_55209 [ABN65235.1]
  PICST_57399 (partial) [ABN65350.1]
GH10
  PICST_35732 (fragment) [ABN66270.1]
GH13
  PICST_60352 [ABN66628.1]
  PICST_62666 [ABN67312.1]
  PICST_78743 [ABN67767.1]
  PICST_42120 [ABN64883.1]
GH15
  PICST_33726 [ABN68429.1]
GH16
  PICST_63619 [ABN68143.1]
  PICST_4167 (fragment) [ABN64366.1]
  PICST_65263 [ABN64559.1]
  PICST_75745 [ABN64565.1]
GH17
  PICST_32120 [ABN67120.1]
  PICST_89695 [ABN67223.1]
  PICST_57025 (fragment) [ABN65343.1]
GH18
  PICST_31390 [ABN66063.1]
  PICST_48142 [ABN67333.1]
  PICST_91537 [ABN68578.1]
GH20
  PICST_32069 [ABN66755.1]
GH31
  PICST_32530 [ABN67663.1]
  PICST_85073 (Rot2) [ABN68154.1]
  PICST_56703 [ABN65806.1]
GH38
  PICST_83621 [ABN66418.1]
GH47
  PICST_84949 (Mns1) [ABN67743.2]
  PICST_35546 (Mln1) [ABN65778.1]
GH63
  PICST_39865 (Cwh41) [EAZ62766.2]
GH72
  PICST_4067 (fragment) [ABN66293.1]
  PICST_70211 [ABN65236.1]
GH72+CBM43
  PICST_88548 [ABN65531.1]
  PICST_16361 (fragment) [ABN65694.1]
GH76
  PICST_87647 (Dfg5) [ABN64752.1]
  PICST_82260 (Dcw1) [ABN64791.1]
GH81
  PICST_60116 [ABN66990.1]
  PICST_64411 [ABN68640.1]
  PICST_42898 [ABN65721.1]
GH115
  a-(4-O-methyl)-glucuronidase (PsAgu115; PICST_61283) [ABN67901.2]
GH125
  PICST_32486 [ABN66980.2]
GH130
  PICST_33021 [ABN67904.2]
GH132
  PICST_89784 (Sun4) [ABN67031.2]
  PICST_65010 (Uth1) [EAZ62829.1]
  PICST_69526 (Sim1) [EAZ62917.1]
GH154
  PICST_57213 [ABN65552.2]
GHnc
  PICST_59845 (fragment) [ABN66915.1]
  PICST_42049 (fragment) [ABN64243.2]
  PICST_87266 [ABN64925.2]
  PICST_72552 (Pst1) [ABN67160.1]
  PICST_61942 (Ecm33) (fragment) [ABN67457.1]
GT1
  PICST_615915 [ABN67759.1]
  PICST_191 (partial) [ABN65309.1]
  PICST_32391 (fragment) [ABN66926.2]
GT2
  PICST_65597 [ABN66101.1]
  PICST_29807 [ABN64422.1]
  PICST_87591 [ABN65208.1]
  PICST_42812 [ABN65535.1]
  PICST_57548 [ABN65654.1]
GT4
  PICST_89290 [ABN66034.1]
  PICST_83561 [ABN66374.1]
  PICST_50490 [ABN68483.1]
GT8
  PICST_44751 [ABN66322.1]
  PICST_76484 [ABN64603.1]
GT15
  PICST_45743 [ABN66544.1]
  PICST_48097 [ABN67451.1]
  PICST_47835 (fragment) [ABN67870.1]
  PICST_37188 [ABN68452.1]
  PICST_81517 [ABN64400.1]
  PICST_65185 [ABN64401.1]
GT20
  PICST_60441 [ABN67246.1]
  PICST_79118 [ABN67480.1]
  PICST_41330 [ABN64471.1]
GT22
  PICST_54201 [ABN64303.1]
  PICST_29656 [ABN64894.1]
  PICST_54322 (fragment) [ABN65067.1]
  PICST_31100 [ABN65594.1]
GT24
  PICST_45091 [ABN66217.1]
GT32
  PICST_83423 [ABN66494.1]
  PICST_72561 [ABN66691.1]
  PICST_76016 (Och1) [ABN65126.2]
GT34
  PICST_31150 [ABN65942.1]
  PICST_71165 [ABN65697.1]
GT35
  PICST_72279 [ABN66962.1]
GT39
  PICST_72313 [ABN67216.1]
  PICST_90238 [ABN67919.1]
  PICST_70572 [ABN64628.1]
  PICST_57202 [ABN65834.1]
GT48
  PICST_67249 [ABN65699.1]
GT57
  PICST_29880 [ABN64464.1]
GT58
  PICST_58095 [ABN66377.1]
GT59
  PICST_43096 [ABN65819.1]
GT62
  PICST_77556 [ABN66521.1]
  PICST_63737 (fragment) [ABN68270.1]
  PICST_63364 [ABN68351.1]
  PICST_56149 [ABN64585.1]
  PICST_30707 [ABN65744.1]
GT66
  PICST_82607 [ABN65417.1]
GT71
  PICST_62462 [ABN67581.1]
  PICST_32843 [ABN67818.1]
  PICST_50897 [ABN68453.1]
  PICST_42671 + PICST_55121 (fragment) [ABN64327.1]
  PICST_41123 [ABN64442.1]
  PICST_70083 [ABN64522.1]
  PICST_82041 [ABN64788.1]
  PICST_41315 [ABN64946.1]
  PICST_30814 [ABN65450.1]
  PICST_82608 [ABN65791.1]
GT76
  PICST_61651 [ABN67789.1]
GT91
  PICST_45145 [ABN66055.2]
  PICST_31367 [ABN66054.2]
  PICST_55466 [ABN64274.2]
  PICST_32266 [ABN66855.2]
  PICST_75433 [EAZ62799.2]
  PICST_58858 (fragment) [ABN66553.2]
  PICST_53825 [EAZ62846.2]
  PICST_73033 [ABN67612.2]
  PICST_51290 (Rhd1) [EAZ63284.2]
  PICST_30188 [ABN64614.2]
CE4
  PICST_30682 [ABN65382.1]
  PICST_43807 (partial) [ABN65483.1]
CE9
  PICST_48829 [ABN67659.1]
AA1
  PICST_89638 (Fet3.1) [XP_001385046.1]
  PICST_79365 (Fet3) [ABN68144.2]
AA6
  PICST_85539 [ABN68456.1]
  PICST_44845 [ABN66457.1]
  PICST_31495 [ABN66456.1]
  PICST_79909 [ABN68654.1]
CBM18+GH16
  PICST_40512 [ABN64958.1]
CBM21
  PICST_89530 [ABN66935.1]
CBM48
  PICST_58903 (fragment) [ABN66481.1]
CBM48+GH13
  PICST_88710 [ABN65252.1]